EMBL GEMs Caballeronia glathei DSM 50014: Oxidative Phosphorylation
Organism: Caballeronia glathei DSM 50014
26 reactions and 44 genes.
The model file names no subsystems; reactions are grouped by the subsystem or pathway that their identifiers have in BiGG, VMH, KEGG or MetaCyc, so a group may be only a fragment of its pathway.

1. Cytochrome oxidase bd (ubiquinol-8: 2 protons) (periplasm)
   2 H+ [cytosol] + 0.5 O2 [cytosol] + Ubiquinol-8 [cytosol] → H2O [cytosol] + Ubiquinone-8 [cytosol] + 2 H+ [periplasm]
   Genes: WP_035929416.1 and WP_035929418.1

2. Cytochrome oxidase bd (plastocianine-8  2 protons) (periplasm)
   0.5 O2 + Plastoquinol → H2O + Plastoquinone  (periplasm)
   Genes: WP_035934683.1 and WP_035934684.1

3. Glycerol-3-phosphate dehydrogenase (ubiquinone-8)
   Glycerol 3-phosphate + Ubiquinone-8 → Dihydroxyacetone phosphate + Ubiquinol-8  (cytosol)
   Genes: WP_051672713.1

4. Glucose dehydrogenase (ubiquinone-8 as acceptor) (periplasm)
   Ubiquinone-8 [cytosol] + D-Glucose [periplasm] + H2O [periplasm] → Ubiquinol-8 [cytosol] + D-Gluconate [periplasm] + H+ [periplasm]
   Genes: WP_035939216.1 or WP_051672938.1

5. NADH dehydrogenase (ubiquinone-8 )
   H+ + NADH + Ubiquinone-8 → NAD+ + Ubiquinol-8  (cytosol)
   Genes: WP_035931285.1 or WP_035934436.1 or WP_081868219.1

6. NADPH Quinone Reductase (Ubiquinone-8)
   H+ + NADPH + Ubiquinone-8 → NADP+ + Ubiquinol-8  (cytosol)
   Genes: WP_035934778.1 or WP_035939913.1

7. NAD transhydrogenase, EC 1.6.1.3
   NAD+ + NADPH → NADH + NADP+  (cytosol)
   Genes: WP_035941155.1 and WP_035941158.1

8. Nitrate reductase (Ubiquinol-8)
   2 H+ [cytosol] + Nitrate [cytosol] + Ubiquinol-8 [cytosol] → H2O [cytosol] + Nitrite [cytosol] + Ubiquinone-8 [cytosol] + 2 H+ [extracellular space]
   Genes: WP_035932733.1 and WP_035932741.1 and WP_035932977.1 and WP_035932979.1

9. Nitrite Reductase (NADH), EC 1.7.1.4
   5 H+ + 3 NADH + Nitrite → 2 H2O + 3 NAD+ + Ammonium  (cytosol)
   Genes: (WP_035929876.1 and WP_035929878.1) or (WP_035937199.1 and WP_051672406.1)

10. Nitrate reductase (Ubiquinol-8) (periplasm)
   2 H+ [cytosol] + Nitrate [cytosol] + Ubiquinol-8 [cytosol] → H2O [cytosol] + Nitrite [cytosol] + Ubiquinone-8 [cytosol] + 2 H+ [periplasm]
   Genes: WP_035932733.1 and WP_035932741.1 and WP_035932977.1 and WP_035932979.1

11. Pyruvate oxidase
   H2O + Pyruvate + Ubiquinone-8 → Acetate + CO2 + Ubiquinol-8  (cytosol)
   Genes: WP_035934558.1 or WP_035942611.1

12. QRr
   H+ + NADPH + Ubiquinone → NADP+ + Ubiquinol  (cytosol)
   Genes: WP_035924602.1

13. NAD(P) transhydrogenase, EC 1.6.1.1
   NADH [cytosol] + NADP+ [cytosol] + 2 H+ [extracellular space] → 2 H+ [cytosol] + NAD+ [cytosol] + NADPH [cytosol]
   Genes: WP_035941155.1 and WP_035941158.1

14. NAD(P) transhydrogenase (periplasm), EC 1.6.1.1
   NADH [cytosol] + NADP+ [cytosol] + 2 H+ [periplasm] → 2 H+ [cytosol] + NAD+ [cytosol] + NADPH [cytosol]
   Genes: WP_035941155.1 and WP_035941158.1

15. Thioredoxin reductase (NADPH), EC 1.8.1.9
   H+ + NADPH + Oxidized thioredoxin → NADP+ + Reduced thioredoxin  (cytosol)
   Genes: WP_035926294.1 or WP_035927808.1 or WP_035929560.1 or WP_035939062.1 or WP_035939694.1 or WP_035941007.1 or WP_075584242.1 or (WP_008349330.1 and WP_035926294.1) or (WP_035926294.1 and WP_035926431.1)

16. Crotonobetainyl-CoA: carnitine CoA transferase, EC 2.8.3.21
   L-Carnitine + Crotonobetainyl-CoA ⇌ L-Carnitinyl-CoA + Crotonobetaine  (cytosol)
   Genes: WP_035930497.1

17. Carnityl-CoA dehydratse, EC 4.2.1.149
   L-Carnitinyl-CoA ⇌ Crotonobetainyl-CoA + H2O  (cytosol)
   Genes: WP_035930811.1

18. CYO1b
   0.5 O2 + 2 Ferrocytochrome c C42H53FeN8O6S2 → H2O + 2 Ferricytochrome c  (cytosol)
   Genes: WP_035941378.1 and WP_035941383.1 and WP_035941384.1 and WP_035941534.1

19. CYO1 KT
   2 H+ [cytosol] + Ubiquinol-8 [cytosol] + 2 Ferricytochrome c [cytosol] → Ubiquinone-8 [cytosol] + 2 H+ [periplasm] + 2 Ferrocytochrome c C42H53FeN8O6S2 [cytosol]
   Genes: WP_035930905.1 and WP_035930906.1 and WP_035930907.1

20. NADH dehydrogenase (menaquinone-8 & 0 protons)
   H+ + Menaquinone 8 + NADH → Menaquinol 8 + NAD+  (cytosol)
   Genes: WP_035934436.1 or WP_035936730.1

21. Nitrate reductase (Menaquinol-8)
   2 H+ [cytosol] + Menaquinol 8 [cytosol] + Nitrate [cytosol] → H2O [cytosol] + Menaquinone 8 [cytosol] + Nitrite [cytosol] + 2 H+ [extracellular space]
   Genes: WP_035932733.1 and WP_035932741.1 and WP_035932977.1 and WP_035932979.1

22. NADPH Quinone Reductase (Menaquinone-8)
   H+ + Menaquinone 8 + NADPH → Menaquinol 8 + NADP+  (cytosol)
   Genes: WP_035934778.1 or WP_035936730.1

23. Nitrate reductase (Menaquinol-8) (periplasm)
   2 H+ [cytosol] + Menaquinol 8 [cytosol] + Nitrate [cytosol] → H2O [cytosol] + Menaquinone 8 [cytosol] + Nitrite [cytosol] + 2 H+ [periplasm]
   Genes: WP_035932733.1 and WP_035932741.1 and WP_035932977.1 and WP_035932979.1

24. NADH dehydrogenase (demethylmenaquinone-8 & 0 protons)
   2-Demethylmenaquinone 8 + H+ + NADH → 2-Demethylmenaquinol 8 + NAD+  (cytosol)
   Genes: WP_035934436.1

25. Trimethylamine N-oxide reductase (demethylmenaquinol 8)
   2-Demethylmenaquinol 8 [cytosol] + H+ [extracellular space] + Trimethylamine N-oxide [extracellular space] → 2-Demethylmenaquinone 8 [cytosol] + H2O [extracellular space] + Trimethylamine [extracellular space]

26. NADPH Quinone Reductase (2-Demethylmenaquinone-8)
   2-Demethylmenaquinone 8 + H+ + NADPH → 2-Demethylmenaquinol 8 + NADP+  (cytosol)
   Genes: WP_035934778.1

Genes: WP_035930497.1, WP_035930811.1, WP_035941378.1, WP_035941383.1, WP_035941384.1, WP_035941534.1, WP_035930905.1, WP_035930906.1, WP_035930907.1, WP_035929416.1, WP_035929418.1, WP_035934683.1, WP_035934684.1, WP_051672713.1, WP_035939216.1, WP_051672938.1, WP_035934436.1, WP_035936730.1, WP_035931285.1, WP_081868219.1, WP_035934778.1, WP_035939913.1, WP_035941155.1, WP_035941158.1, WP_035932733.1, WP_035932741.1, WP_035932977.1, WP_035932979.1, WP_035929876.1, WP_035929878.1, WP_035937199.1, WP_051672406.1, WP_035934558.1, WP_035942611.1, WP_035924602.1, WP_035926294.1, WP_035927808.1, WP_035929560.1, WP_035939062.1, WP_035939694.1, WP_035941007.1, WP_075584242.1, WP_008349330.1, WP_035926431.1